Tyrosine metabolism - Chitinimonas arctica
KEGG pathway cari00350
Organism: Chitinimonas arctica (Prokaryotes > Bacteria > Betaproteobacteria > Chitinimonas)
Derived from the reference map by orthology, which does not show that the pathway is active here.
Class: Metabolism > Amino acid metabolism

## Tyrosine degradation, tyrosine => homogentisate (module M00044, partly present)
1) L-Tyrosine <=> 3-(4-Hydroxyphenyl)pyruvate. L-Tyrosine + 2-Oxoglutarate <=> 3-(4-Hydroxyphenyl)pyruvate + L-Glutamate (R00734, EC 2.6.1.1, 2.6.1.9). Catalysed by aspartate aminotransferase: FNU76_16710; aspartate aminotransferase: FNU76_04530; histidinol-phosphate aminotransferase: FNU76_09005.
2) 3-(4-Hydroxyphenyl)pyruvate => Homogentisate. 3-(4-Hydroxyphenyl)pyruvate + Oxygen <=> Homogentisate + CO2 (R02521, EC 1.13.11.27). Catalysed by 4-hydroxyphenylpyruvate dioxygenase: hppD (FNU76_18280).
3) Homogentisate => 4-Maleylacetoacetate. Homogentisate + Oxygen <=> 4-Maleylacetoacetate (R02519, EC 1.13.11.5). Catalysed by homogentisate 1,2-dioxygenase: FNU76_18285.
4) 4-Maleylacetoacetate <=> 4-Fumarylacetoacetate (R03181, EC 5.2.1.2). Catalysed by maleylacetoacetate isomerase: maiA (FNU76_18295).
5) 4-Fumarylacetoacetate => Acetoacetate + Fumarate. Acetoacetate + Fumarate <=> 4-Fumarylacetoacetate + H2O (R01364, EC 3.7.1.2). Catalysed by fumarylacetoacetate (FAA) hydrolase: FNU76_18290.

## Further reactions
  5-Carboxymethyl-2-hydroxymuconate <=> 5-Carboxy-2-oxohept-3-enedioate (R04379, EC 5.3.3.10). Catalysed by 5-carboxymethyl-2-hydroxymuconate isomerase: FNU76_05545.
  3,4-Dihydroxy-L-phenylalanine => Dopamine. 3,4-Dihydroxy-L-phenylalanine <=> Dopamine + CO2 (R02080, EC 4.1.1.28). Catalysed by aromatic-L-amino-acid/L-tryptophan decarboxylase: FNU76_12475.
  L-Tyrosine => Tyramine. L-Tyrosine <=> Tyramine + CO2 (R00736, EC 4.1.1.28). Catalysed by aromatic-L-amino-acid/L-tryptophan decarboxylase: FNU76_12475.
  Succinate semialdehyde => Succinate. Succinate semialdehyde + NAD+ + H2O <=> Succinate + NADH + H+ (R00713, EC 1.2.1.16). Catalysed by succinate-semialdehyde dehydrogenase / glutarate-semialdehyde dehydrogenase: gabD (FNU76_09960).
  Succinate semialdehyde => Succinate. Succinate semialdehyde + NADP+ + H2O <=> Succinate + NADPH + H+ (R00714, EC 1.2.1.16, 1.2.1.79). Catalysed by succinate-semialdehyde dehydrogenase / glutarate-semialdehyde dehydrogenase: gabD.
  3,4-Dihydroxyphenylethyleneglycol <=> 3,4-Dihydroxymandelaldehyde. 3,4-Dihydroxyphenylethyleneglycol + NAD+ <=> 3,4-Dihydroxymandelaldehyde + NADH + H+ (R04880, EC 1.1.1.1). Catalysed by S-(hydroxymethyl)glutathione dehydrogenase / alcohol dehydrogenase: FNU76_06995.
